Organism: Bacillus coahuilensis p1.1.43. Proteins placed by automatic annotation (unreviewed entries).

Sub-pathway: L-histidine from 5-phospho-alpha-D-ribose 1-diphosphate
Step 1 of 9: ATP phosphoribosyltransferase (EC 2.4.2.17). Genes: hisG (Q75_13210, A0A147K619)
  1-(5-phospho-beta-D-ribosyl)-ATP + diphosphate = 5-phospho-alpha-D-ribose 1-diphosphate + ATP [RHEA:18473]
Step 3 of 9: phosphoribosyl-AMP cyclohydrolase (EC 3.5.4.19); phosphoribosyl-ATP diphosphatase (EC 3.6.1.31). Genes: hisI (Q75_13180, A0A147K5W0)
  1-(5-phospho-beta-D-ribosyl)-5'-AMP + H2O = 1-(5-phospho-beta-D-ribosyl)-5-[(5-phospho-beta-D-ribosylamino)methylideneamino]imidazole-4-carboxamide [RHEA:20049]
  1-(5-phospho-beta-D-ribosyl)-ATP + H2O = 1-(5-phospho-beta-D-ribosyl)-5'-AMP + diphosphate + H(+) [RHEA:22828]
Step 4 of 9: 1-(5-phosphoribosyl)-5-[(5-phosphoribosylamino)methylideneamino]imidazole-4-carboxamide isomerase (EC 5.3.1.16). Genes: hisA (Q75_13190, A0A147K5W3)
  1-(5-phospho-beta-D-ribosyl)-5-[(5-phospho-beta-D-ribosylamino)methylideneamino]imidazole-4-carboxamide = 5-[(5-phospho-1-deoxy-D-ribulos-1-ylimino)methylamino]-1-(5-phospho-beta-D-ribosyl)imidazole-4-carboxamide [RHEA:15469]
Step 5 of 9: imidazole glycerol-phosphate synthase (EC 4.3.2.10). Genes: hisF (Q75_13185, A0A147K5V8)
  5-[(5-phospho-1-deoxy-D-ribulos-1-ylimino)methylamino]-1-(5-phospho-beta-D-ribosyl)imidazole-4-carboxamide + L-glutamine = D-erythro-1-(imidazol-4-yl)glycerol 3-phosphate + 5-amino-1-(5-phospho-beta-D-ribosyl)imidazole-4-carboxamide + L-glutamate + H(+) [RHEA:24793]
Step 5 of 9: imidazole glycerol-phosphate synthase (EC 4.3.2.10); glutaminase (EC 3.5.1.2). Genes: hisH (Q75_13195, A0A147K5T9)
  5-[(5-phospho-1-deoxy-D-ribulos-1-ylimino)methylamino]-1-(5-phospho-beta-D-ribosyl)imidazole-4-carboxamide + L-glutamine = D-erythro-1-(imidazol-4-yl)glycerol 3-phosphate + 5-amino-1-(5-phospho-beta-D-ribosyl)imidazole-4-carboxamide + L-glutamate + H(+) [RHEA:24793]
  L-glutamine + H2O = L-glutamate + NH4(+) [RHEA:15889]
Step 6 of 9: imidazoleglycerol-phosphate dehydratase (EC 4.2.1.19). Genes: hisB (Q75_13200, A0A147K614)
  D-erythro-1-(imidazol-4-yl)glycerol 3-phosphate = 3-(imidazol-4-yl)-2-oxopropyl phosphate + H2O [RHEA:11040]
Step 7 of 9: histidinol-phosphate transaminase (EC 2.6.1.9). Genes: hisC (Q75_08600, A0A147K8P6), hisC (Q75_03875, A0A147KAW4)
  L-histidinol phosphate + 2-oxoglutarate = 3-(imidazol-4-yl)-2-oxopropyl phosphate + L-glutamate [RHEA:23744]
Step 8 of 9: histidinol-phosphatase (EC 3.1.3.15). Genes: Q75_11685 (A0A147K6M5)
  L-histidinol phosphate + H2O = L-histidinol + phosphate [RHEA:14465]
Step 9 of 9: histidinol dehydrogenase (EC 1.1.1.23). Genes: hisD (Q75_13205, A0A147K5V6)
  L-histidinol + 2 NAD(+) + H2O = L-histidine + 2 NADH + 3 H(+) [RHEA:20641]

Not placed at a step:
Other members. Genes: hisZ (Q75_13215, A0A147K5V9)

Pathway: L-histidine biosynthesis (amino-acid biosynthesis) in Bacillus coahuilensis p1.1.43.
